One subsystem of AGORA2 Clostridium amazonitimonense MGYG HGUT 01477, a genome-scale metabolic model of Clostridium amazonitimonense MGYG HGUT 01477, version 2.01: 11 reactions and 9 genes.

- N6-(1,2-Dicarboxyethyl)-AMP <-> AMP + Fumarate in the cytosol. adenylsuccinate lyase (EC 4.3.2.2), encoded by TV46_RS06870.
- (S)-2-[5-Amino-1-(5-phospho-D-ribosyl)imidazole-4-carboxamido]succinate <-> 5-Amino-1-(5-Phospho-D-ribosyl)imidazole-4-carboxamide + Fumarate in the cytosol. adenylosuccinate lyase (EC 4.3.2.2), encoded by TV46_RS06870.
- 10-Formyltetrahydrofolate + 5-Amino-1-(5-Phospho-D-ribosyl)imidazole-4-carboxamide <-> 5-Formamido-1-(5-phospho-D-ribosyl)imidazole-4-carboxamide + 5,6,7,8-Tetrahydrofolate in the cytosol. Phosphoribosylaminoimidazolecarboxamide Formyltransferase (EC 2.1.2.3), encoded by TV46_RS06265 and TV46_RS06265.
- H2O + IMP <-> 5-Formamido-1-(5-phospho-D-ribosyl)imidazole-4-carboxamide in the cytosol. IMP Cyclohydrolase (EC 2.1.2.3, 3.5.4.10), encoded by TV46_RS06265 and TV46_RS06265.
- L-glutamine + H2O + 5-Phospho-alpha-D-ribose 1-diphosphate -> L-glutamate + Diphosphate + 5-Phospho-beta-D-ribosylamine in the cytosol. Glutamine Phosphoribosyldiphosphate Amidotransferase (EC 2.4.2.14), encoded by TV46_RS06250.
- ATP + Glycine + 5-Phospho-beta-D-ribosylamine -> ADP + N1-(5-Phospho-D-ribosyl)glycinamide + H+ + phosphate in the cytosol. phosphoribosylglycinamide synthetase (EC 6.3.4.13), encoded by TV46_RS06270.
- 10-Formyltetrahydrofolate + N1-(5-Phospho-D-ribosyl)glycinamide -> N2-Formyl-N1-(5-phospho-D-ribosyl)glycinamide + H+ + 5,6,7,8-Tetrahydrofolate in the cytosol. phosphoribosylglycinamide formyltransferase, irreversible (EC 2.1.2.2), encoded by TV46_RS06260.
- ATP + N2-Formyl-N1-(5-phospho-D-ribosyl)glycinamide + L-glutamine + H2O -> ADP + 2-(Formamido)-N1-(5-phospho-D-ribosyl)acetamidine + L-glutamate + H+ + phosphate in the cytosol. Phosphoribosylformylglycinamidine Synthase (EC 6.3.5.3), encoded by unknown gene and TV46_RS06235 and TV46_RS06235.
- ATP + 2-(Formamido)-N1-(5-phospho-D-ribosyl)acetamidine -> ADP + 5-amino-1-(5-phospho-D-ribosyl)imidazole + 2 H+ + phosphate in the cytosol. phosphoribosylaminoimidazole synthase (EC 6.3.3.1), encoded by TV46_RS06255.
- 5-amino-1-(5-phospho-D-ribosyl)imidazole + ATP + Bicarbonate -> 5-amino-1-(5-phospho-D-ribosyl)imidazole-4-carboxylate + ADP + H+ + phosphate in the cytosol. Phosphoribosylaminoimidazole carboxylase (EC 4.1.1.21), encoded by TV46_RS06240 and unknown gene.
- 5-amino-1-(5-phospho-D-ribosyl)imidazole-4-carboxylate + L-aspartate + ATP -> (S)-2-[5-Amino-1-(5-phospho-D-ribosyl)imidazole-4-carboxamido]succinate + ADP + H+ + phosphate in the cytosol. phosphoribosylaminoimidazolesuccinocarboxamide synthase (EC 6.3.2.6), encoded by TV46_RS06245.

Subsystem: Purine synthesis